UMP biosynthesis via de novo pathway in Marinobacter maroccanus

Class: Pyrimidine metabolism. Proteins placed by automatic annotation (unreviewed entries).

Sub-pathway: (S)-dihydroorotate from bicarbonate
Step 1 of 3: carbamoyl-phosphate synthase (glutamine-hydrolyzing) (EC 6.3.5.5); glutaminase (EC 3.5.1.2). Genes: carA (KEHDKFFH_09895, A0A2S5ZA21)
  hydrogencarbonate + L-glutamine + 2 ATP + H2O = carbamoyl phosphate + L-glutamate + 2 ADP + phosphate + 2 H(+) [RHEA:18633]
  L-glutamine + H2O = L-glutamate + NH4(+) [RHEA:15889]
Step 1 of 3: carbamoyl-phosphate synthase (glutamine-hydrolyzing) (EC 6.3.5.5); carbamoyl-phosphate synthase (ammonia) (EC 6.3.4.16). Genes: carB (KEHDKFFH_09890, A0A2S5ZAL4)
  hydrogencarbonate + L-glutamine + 2 ATP + H2O = carbamoyl phosphate + L-glutamate + 2 ADP + phosphate + 2 H(+) [RHEA:18633]
  hydrogencarbonate + NH4(+) + 2 ATP = carbamoyl phosphate + 2 ADP + phosphate + 2 H(+) [RHEA:18029]
Step 2 of 3: aspartate carbamoyltransferase (EC 2.1.3.2). Genes: pyrB (KEHDKFFH_07045, A0A2S5ZC45)
  carbamoyl phosphate + L-aspartate = N-carbamoyl-L-aspartate + phosphate + H(+) [RHEA:20013]
Step 3 of 3: dihydroorotase (EC 3.5.2.3). Genes: pyrC (KEHDKFFH_17515, A0A2S5Z621)
  (S)-dihydroorotate + H2O = N-carbamoyl-L-aspartate + H(+) [RHEA:24296]

Sub-pathway: orotate from (S)-dihydroorotate (quinone route)
Step 1 of 1: dihydroorotate dehydrogenase (quinone) (EC 1.3.5.2). Genes: pyrD (KEHDKFFH_03965, A0A2S5ZEI2)
  (S)-dihydroorotate + a quinone = orotate + a quinol [RHEA:30187]

Sub-pathway: UMP from orotate
Step 1 of 2: orotate phosphoribosyltransferase (EC 2.4.2.10). Genes: pyrE (KEHDKFFH_18985, A0A2S5Z5D8)
  orotidine 5'-phosphate + diphosphate = orotate + 5-phospho-alpha-D-ribose 1-diphosphate [RHEA:10380]
Step 2 of 2: orotidine-5'-phosphate decarboxylase (EC 4.1.1.23). Genes: pyrF (KEHDKFFH_04000, A0A2S5ZDX1)
  orotidine 5'-phosphate + H(+) = UMP + CO2 [RHEA:11596]

Not placed at a step:
Other members. Genes: KEHDKFFH_06460 (A0A2S5ZC91)
